Organism: Digitaria exilis
Source: MapMan bin assignment (PLAZA 5.0)

Genes assigned to this bin (2):
- Dexi9A01G0049250
- DexiUA01G0006190

MapMan bin: Protein translocation > mitochondrion > inner mitochondrion membrane TIM translocation system > component Tim23
Identifier: 23.2.3.5
Parent bin: Protein translocation > mitochondrion > inner mitochondrion membrane TIM translocation system
